A KEGG organism pathway
Organism: Clostridium saccharoperbutylacetonicum (Prokaryotes > Bacteria > Clostridia > Clostridium)
Derived from the reference map by orthology, which does not show that the pathway is active here.

[Reaction sequence 1]
(1) Acetyl-[acyl-carrier protein] + Malonyl-[acyl-carrier protein] => Acetoacetyl-[acp]. Acetyl-[acyl-carrier protein] + Malonyl-[acyl-carrier protein] <=> Acetoacetyl-[acp] + CO2 + Acyl-carrier protein (R04355, EC 2.3.1.179). Catalysed by 3-oxoacyl-[acyl-carrier-protein] synthase II: fabF1 (Cspa_c11660), fabF2 (Cspa_c29290), fabF3 (Cspa_c35910).
(2) Acetoacetyl-[acp] <=> (3R)-3-Hydroxybutanoyl-[acyl-carrier protein]. (3R)-3-Hydroxybutanoyl-[acyl-carrier protein] + NADP+ <=> Acetoacetyl-[acp] + NADPH + H+ (R04533, EC 1.1.1.100). Catalysed by 3-oxoacyl-[acyl-carrier protein] reductase: fabG1 (Cspa_c06790), fabG2 (Cspa_c11650), sDR2 (Cspa_c20150), fabG3 (Cspa_c39800), fabG4 (Cspa_c41830).
(3) (3R)-3-Hydroxybutanoyl-[acyl-carrier protein] <=> But-2-enoyl-[acyl-carrier protein]. (3R)-3-Hydroxybutanoyl-[acyl-carrier protein] <=> But-2-enoyl-[acyl-carrier protein] + H2O (R04428, EC 4.2.1.59). Catalysed by 3-hydroxyacyl-[acyl-carrier-protein] dehydratase: fabZ (Cspa_c11680).
(4) But-2-enoyl-[acyl-carrier protein] <=> Butyryl-[acp]. Butyryl-[acp] + NAD+ <=> But-2-enoyl-[acyl-carrier protein] + NADH + H+ (R04429, EC 1.3.1.9). Catalysed by enoyl-[acyl-carrier protein] reductase II: fabI (Cspa_c11630), Cspa_c29280.
(5) Butyryl-[acp] + Malonyl-[acyl-carrier protein] => 3-Oxohexanoyl-[acp]. Butyryl-[acp] + Malonyl-[acyl-carrier protein] <=> 3-Oxohexanoyl-[acp] + CO2 + Acyl-carrier protein (R04952, EC 2.3.1.179). Catalysed by 3-oxoacyl-[acyl-carrier-protein] synthase II: fabF1, fabF2, fabF3.
(6) 3-Oxohexanoyl-[acp] <=> (3R)-3-Hydroxyhexanoyl-[acyl-carrier protein]. (3R)-3-Hydroxyhexanoyl-[acyl-carrier protein] + NADP+ <=> 3-Oxohexanoyl-[acp] + NADPH + H+ (R04953, EC 1.1.1.100). Catalysed by 3-oxoacyl-[acyl-carrier protein] reductase: fabG1, fabG2, sDR2, fabG3, fabG4.
(7) (3R)-3-Hydroxyhexanoyl-[acyl-carrier protein] <=> trans-Hex-2-enoyl-[acp]. (3R)-3-Hydroxyhexanoyl-[acyl-carrier protein] <=> trans-Hex-2-enoyl-[acp] + H2O (R04954, EC 4.2.1.59). Catalysed by 3-hydroxyacyl-[acyl-carrier-protein] dehydratase: fabZ.
(8) trans-Hex-2-enoyl-[acp] <=> Hexanoyl-[acp]. Hexanoyl-[acp] + NAD+ <=> trans-Hex-2-enoyl-[acp] + NADH + H+ (R04955, EC 1.3.1.9). Catalysed by enoyl-[acyl-carrier protein] reductase II: fabI, Cspa_c29280.
(9) Hexanoyl-[acp] + Malonyl-[acyl-carrier protein] => 3-Oxooctanoyl-[acp]. Hexanoyl-[acp] + Malonyl-[acyl-carrier protein] <=> 3-Oxooctanoyl-[acp] + CO2 + Acyl-carrier protein (R04957, EC 2.3.1.179). Catalysed by 3-oxoacyl-[acyl-carrier-protein] synthase II: fabF1, fabF2, fabF3.
(10) 3-Oxooctanoyl-[acp] <=> (3R)-3-Hydroxyoctanoyl-[acyl-carrier protein]. (3R)-3-Hydroxyoctanoyl-[acyl-carrier protein] + NADP+ <=> 3-Oxooctanoyl-[acp] + NADPH + H+ (R04536, EC 1.1.1.100). Catalysed by 3-oxoacyl-[acyl-carrier protein] reductase: fabG1, fabG2, sDR2, fabG3, fabG4.
(11) (3R)-3-Hydroxyoctanoyl-[acyl-carrier protein] <=> trans-Oct-2-enoyl-[acp]. (3R)-3-Hydroxyoctanoyl-[acyl-carrier protein] <=> trans-Oct-2-enoyl-[acp] + H2O (R04537, EC 4.2.1.59). Catalysed by 3-hydroxyacyl-[acyl-carrier-protein] dehydratase: fabZ.
(12) trans-Oct-2-enoyl-[acp] <=> Octanoyl-[acp]. Octanoyl-[acp] + NAD+ <=> trans-Oct-2-enoyl-[acp] + NADH + H+ (R04958, EC 1.3.1.9). Catalysed by enoyl-[acyl-carrier protein] reductase II: fabI, Cspa_c29280.
(13) Octanoyl-[acp] + Malonyl-[acyl-carrier protein] => 3-Oxodecanoyl-[acp]. Octanoyl-[acp] + Malonyl-[acyl-carrier protein] <=> 3-Oxodecanoyl-[acp] + CO2 + Acyl-carrier protein (R04960, EC 2.3.1.179). Catalysed by 3-oxoacyl-[acyl-carrier-protein] synthase II: fabF1, fabF2, fabF3.
(14) 3-Oxodecanoyl-[acp] <=> (3R)-3-Hydroxydecanoyl-[acyl-carrier protein]. (3R)-3-Hydroxydecanoyl-[acyl-carrier protein] + NADP+ <=> 3-Oxodecanoyl-[acp] + NADPH (R04534, EC 1.1.1.100). Catalysed by 3-oxoacyl-[acyl-carrier protein] reductase: fabG1, fabG2, sDR2, fabG3, fabG4.
(15) (3R)-3-Hydroxydecanoyl-[acyl-carrier protein] <=> trans-Dec-2-enoyl-[acp]. (3R)-3-Hydroxydecanoyl-[acyl-carrier protein] <=> trans-Dec-2-enoyl-[acp] + H2O (R04535, EC 4.2.1.59). Catalysed by 3-hydroxyacyl-[acyl-carrier-protein] dehydratase: fabZ.
(16) trans-Dec-2-enoyl-[acp] <=> Decanoyl-[acp]. Decanoyl-[acp] + NAD+ <=> trans-Dec-2-enoyl-[acp] + NADH + H+ (R04961, EC 1.3.1.9). Catalysed by enoyl-[acyl-carrier protein] reductase II: fabI, Cspa_c29280.
(17) Decanoyl-[acp] + Malonyl-[acyl-carrier protein] => 3-Oxododecanoyl-[acp]. Decanoyl-[acp] + Malonyl-[acyl-carrier protein] <=> 3-Oxododecanoyl-[acp] + CO2 + Acyl-carrier protein (R04963, EC 2.3.1.179). Catalysed by 3-oxoacyl-[acyl-carrier-protein] synthase II: fabF1, fabF2, fabF3.
(18) 3-Oxododecanoyl-[acp] <=> (3R)-3-Hydroxydodecanoyl-[acyl-carrier protein]. (3R)-3-Hydroxydodecanoyl-[acyl-carrier protein] + NADP+ <=> 3-Oxododecanoyl-[acp] + NADPH + H+ (R04964, EC 1.1.1.100). Catalysed by 3-oxoacyl-[acyl-carrier protein] reductase: fabG1, fabG2, sDR2, fabG3, fabG4.
(19) (3R)-3-Hydroxydodecanoyl-[acyl-carrier protein] <=> trans-Dodec-2-enoyl-[acp]. (3R)-3-Hydroxydodecanoyl-[acyl-carrier protein] <=> trans-Dodec-2-enoyl-[acp] + H2O (R04965, EC 4.2.1.59). Catalysed by 3-hydroxyacyl-[acyl-carrier-protein] dehydratase: fabZ.
(20) trans-Dodec-2-enoyl-[acp] <=> Dodecanoyl-[acyl-carrier protein]. Dodecanoyl-[acyl-carrier protein] + NAD+ <=> trans-Dodec-2-enoyl-[acp] + NADH + H+ (R04724, EC 1.3.1.9). Catalysed by enoyl-[acyl-carrier protein] reductase II: fabI, Cspa_c29280.
(21) Dodecanoyl-[acyl-carrier protein] + Malonyl-[acyl-carrier protein] => 3-Oxotetradecanoyl-[acp]. Dodecanoyl-[acyl-carrier protein] + Malonyl-[acyl-carrier protein] <=> 3-Oxotetradecanoyl-[acp] + CO2 + Acyl-carrier protein (R04726, EC 2.3.1.179). Catalysed by 3-oxoacyl-[acyl-carrier-protein] synthase II: fabF1, fabF2, fabF3.
(22) 3-Oxotetradecanoyl-[acp] <=> (3R)-3-Hydroxytetradecanoyl-[acyl-carrier protein]. (3R)-3-Hydroxytetradecanoyl-[acyl-carrier protein] + NADP+ <=> 3-Oxotetradecanoyl-[acp] + NADPH + H+ (R04566, EC 1.1.1.100). Catalysed by 3-oxoacyl-[acyl-carrier protein] reductase: fabG1, fabG2, sDR2, fabG3, fabG4.
(23) (3R)-3-Hydroxytetradecanoyl-[acyl-carrier protein] <=> trans-Tetradec-2-enoyl-[acp]. (3R)-3-Hydroxytetradecanoyl-[acyl-carrier protein] <=> trans-Tetradec-2-enoyl-[acp] + H2O (R04568, EC 4.2.1.59). Catalysed by 3-hydroxyacyl-[acyl-carrier-protein] dehydratase: fabZ.
(24) trans-Tetradec-2-enoyl-[acp] <=> Tetradecanoyl-[acp]. Tetradecanoyl-[acp] + NAD+ <=> trans-Tetradec-2-enoyl-[acp] + NADH + H+ (R04966, EC 1.3.1.9). Catalysed by enoyl-[acyl-carrier protein] reductase II: fabI, Cspa_c29280.
(25) Tetradecanoyl-[acp] + Malonyl-[acyl-carrier protein] => 3-Oxohexadecanoyl-[acp]. Tetradecanoyl-[acp] + Malonyl-[acyl-carrier protein] <=> 3-Oxohexadecanoyl-[acp] + CO2 + Acyl-carrier protein (R04968, EC 2.3.1.179). Catalysed by 3-oxoacyl-[acyl-carrier-protein] synthase II: fabF1, fabF2, fabF3.
(26) 3-Oxohexadecanoyl-[acp] <=> (3R)-3-Hydroxypalmitoyl-[acyl-carrier protein]. (3R)-3-Hydroxypalmitoyl-[acyl-carrier protein] + NADP+ <=> 3-Oxohexadecanoyl-[acp] + NADPH + H+ (R04543, EC 1.1.1.100). Catalysed by 3-oxoacyl-[acyl-carrier protein] reductase: fabG1, fabG2, sDR2, fabG3, fabG4.
(27) (3R)-3-Hydroxypalmitoyl-[acyl-carrier protein] <=> trans-Hexadec-2-enoyl-[acp]. (3R)-3-Hydroxypalmitoyl-[acyl-carrier protein] <=> trans-Hexadec-2-enoyl-[acp] + H2O (R04544, EC 4.2.1.59). Catalysed by 3-hydroxyacyl-[acyl-carrier-protein] dehydratase: fabZ.
(28) trans-Hexadec-2-enoyl-[acp] <=> Hexadecanoyl-[acp]. Hexadecanoyl-[acp] + NAD+ <=> trans-Hexadec-2-enoyl-[acp] + NADH + H+ (R04969, EC 1.3.1.9). Catalysed by enoyl-[acyl-carrier protein] reductase II: fabI, Cspa_c29280.

[Reaction sequence 2 (genes listed for only part of it)]
(1) Acetyl-CoA <=> Malonyl-CoA. ATP + Acetyl-CoA + HCO3- <=> ADP + Orthophosphate + Malonyl-CoA (R00742, EC 6.4.1.2). Catalysed by acetyl-CoA carboxylase, biotin carboxylase subunit: accC1 (Cspa_c11690), accC2 (Cspa_c29310); acetyl-CoA carboxylase carboxyl transferase subunit alpha: accA1 (Cspa_c11710), accA2 (Cspa_c29330); acetyl-CoA carboxylase carboxyl transferase subunit beta: accD1 (Cspa_c11700), accD2 (Cspa_c29320); acetyl-CoA carboxylase biotin carboxyl carrier protein: accB1 (Cspa_c11670), accB2 (Cspa_c29300).
(2) Malonyl-CoA => Malonyl-[acyl-carrier protein]. Malonyl-CoA + Acyl-carrier protein <=> CoA + Malonyl-[acyl-carrier protein] (R01626, EC 2.3.1.39). Catalysed by [acyl-carrier-protein] S-malonyltransferase: fabD (Cspa_c11640).
(3) From the substrate of step 1: Acetyl-CoA => Acetyl-[acyl-carrier protein]. Reaction R01624. No gene is listed for this step.
(4) Acetyl-[acyl-carrier protein] + Malonyl-[acyl-carrier protein] => Acetoacetyl-[acp]. Reaction R04355 (fabF1, fabF2, fabF3), as in step 1 of reaction sequence 1.
  Alternative to steps 3-4: Acetyl-CoA + Malonyl-[acyl-carrier protein] => Acetoacetyl-[acp]. Acetyl-CoA + Malonyl-[acyl-carrier protein] <=> Acetoacetyl-[acp] + CoA + CO2 (R10707, EC 2.3.1.180). Catalysed by 3-oxoacyl-[acyl-carrier-protein] synthase III: fabH1 (Cspa_c11620), fabH2 (Cspa_c18250), fabH3 (Cspa_c48920).

[Further reactions]
  Hexadecanoic acid => Palmitoyl-CoA. ATP + Hexadecanoic acid + CoA <=> AMP + Palmitoyl-CoA + Diphosphate (R01280, EC 6.2.1.3). Catalysed by long-chain-fatty-acid---CoA ligase: lcfB (Cspa_c03140).
  Acyl-[acyl-carrier protein] + Malonyl-[acyl-carrier protein] => 3-Oxoacyl-[acyl-carrier protein]. Acyl-[acyl-carrier protein] + Malonyl-[acyl-carrier protein] <=> 3-Oxoacyl-[acyl-carrier protein] + CO2 + Acyl-carrier protein (R02768, EC 2.3.1.179). Catalysed by 3-oxoacyl-[acyl-carrier-protein] synthase II: fabF1, fabF2, fabF3.
  3-Oxoacyl-[acyl-carrier protein] <=> (3R)-3-Hydroxyacyl-[acyl-carrier protein]. (3R)-3-Hydroxyacyl-[acyl-carrier protein] + NADP+ <=> 3-Oxoacyl-[acyl-carrier protein] + NADPH + H+ (R02767, EC 1.1.1.100). Catalysed by 3-oxoacyl-[acyl-carrier protein] reductase: fabG1, fabG2, sDR2, fabG3, fabG4.
  (3R)-3-Hydroxyacyl-[acyl-carrier protein] <=> trans-2,3-Dehydroacyl-[acyl-carrier protein]. (3R)-3-Hydroxyacyl-[acyl-carrier protein] <=> trans-2,3-Dehydroacyl-[acyl-carrier protein] + H2O (R10208, EC 4.2.1.59). Catalysed by 3-hydroxyacyl-[acyl-carrier-protein] dehydratase: fabZ.
  trans-2,3-Dehydroacyl-[acyl-carrier protein] <=> Acyl-[acyl-carrier protein]. Acyl-[acyl-carrier protein] + NAD+ <=> trans-2,3-Dehydroacyl-[acyl-carrier protein] + NADH + H+ (R01403, EC 1.3.1.9). Catalysed by enoyl-[acyl-carrier protein] reductase II: fabI, Cspa_c29280.
  Hexadecanoyl-[acp] + Malonyl-[acyl-carrier protein] => 3-Oxostearoyl-[acp]. Hexadecanoyl-[acp] + Malonyl-[acyl-carrier protein] <=> 3-Oxostearoyl-[acp] + Acyl-carrier protein + CO2 (R07762, EC 2.3.1.179). Catalysed by 3-oxoacyl-[acyl-carrier-protein] synthase II: fabF1, fabF2, fabF3.
  3-Oxostearoyl-[acp] <=> (3R)-3-Hydroxyoctadecanoyl-[acyl-carrier protein]. 3-Oxostearoyl-[acp] + NADPH + H+ <=> (3R)-3-Hydroxyoctadecanoyl-[acyl-carrier protein] + NADP+ (R07763, EC 1.1.1.100). Catalysed by 3-oxoacyl-[acyl-carrier protein] reductase: fabG1, fabG2, sDR2, fabG3, fabG4.
  (3R)-3-Hydroxyoctadecanoyl-[acyl-carrier protein] <=> (2E)-Octadecenoyl-[acp]. (3R)-3-Hydroxyoctadecanoyl-[acyl-carrier protein] <=> (2E)-Octadecenoyl-[acp] + H2O (R07764, EC 2.3.1.-, 4.2.1.-). Catalysed by 3-hydroxyacyl-[acyl-carrier-protein] dehydratase: fabZ.
  (2E)-Octadecenoyl-[acp] <=> Octadecanoyl-[acyl-carrier protein]. (2E)-Octadecenoyl-[acp] + NADH + H+ <=> Octadecanoyl-[acyl-carrier protein] + NAD+ (R07765, EC 1.3.1.9). Catalysed by enoyl-[acyl-carrier protein] reductase II: fabI, Cspa_c29280.
  Long-chain fatty acid => Long-chain acyl-CoA. ATP + Long-chain fatty acid + CoA <=> AMP + Diphosphate + Long-chain acyl-CoA (R00390, EC 6.2.1.3). Catalysed by long-chain-fatty-acid---CoA ligase: lcfB.

[Other genes on the map]
  Cspa_c03150: phosphopantetheine attachment site [K02078]
  acpP (Cspa_c13060): acyl carrier protein AcpP [K02078]
  Cspa_c29270: acyl carrier protein [K02078]

[Compounds on the reference map, across all species]
Acetyl-CoA; Malonyl-CoA; Palmitoyl-CoA; Acyl-[acyl-carrier protein]; Acyl-carrier protein; Hexadecanoic acid; Malonate; Long-chain fatty acid; 3-Oxoacyl-[acyl-carrier protein]; trans-2,3-Dehydroacyl-[acyl-carrier protein]; (9Z)-Octadecenoic acid; Oleoyl-[acyl-carrier protein]; Malonyl-[acyl-carrier protein]; (3R)-3-Hydroxyacyl-[acyl-carrier protein]; Octadecanoic acid; Decanoic acid; Dodecanoic acid; Long-chain acyl-CoA; Acetyl-[acyl-carrier protein]; Octadecanoyl-[acyl-carrier protein]; cis-Dec-3-enoyl-[acp]; But-2-enoyl-[acyl-carrier protein]; (3R)-3-Hydroxybutanoyl-[acyl-carrier protein]; (3R)-3-Hydroxydecanoyl-[acyl-carrier protein]; (3R)-3-Hydroxyoctanoyl-[acyl-carrier protein]; (3R)-3-Hydroxypalmitoyl-[acyl-carrier protein]; (3R)-3-Hydroxytetradecanoyl-[acyl-carrier protein]; Dodecanoyl-[acyl-carrier protein]; Acetoacetyl-[acp]; Butyryl-[acp]; 3-Oxohexanoyl-[acp]; (3R)-3-Hydroxyhexanoyl-[acyl-carrier protein]; trans-Hex-2-enoyl-[acp]; Hexanoyl-[acp]; 3-Oxooctanoyl-[acp]; trans-Oct-2-enoyl-[acp]; Octanoyl-[acp]; 3-Oxodecanoyl-[acp]; trans-Dec-2-enoyl-[acp]; Decanoyl-[acp]; 3-Oxododecanoyl-[acp]; (3R)-3-Hydroxydodecanoyl-[acyl-carrier protein]; trans-Dodec-2-enoyl-[acp]; 3-Oxotetradecanoyl-[acp]; trans-Tetradec-2-enoyl-[acp]; Tetradecanoyl-[acp]; 3-Oxohexadecanoyl-[acp]; trans-Hexadec-2-enoyl-[acp]; Hexadecanoyl-[acp]; Octanoic acid; Tetradecanoic acid; (9Z)-Hexadecenoic acid; 3-Oxostearoyl-[acp]; (3R)-3-Hydroxyoctadecanoyl-[acyl-carrier protein]; (2E)-Octadecenoyl-[acp]; Hexadecenoyl-[acyl-carrier protein]; Long-chain acyl-[acyl-carrier protein]; n-7 Unsaturated acyl-[acyl-carrier protein]

Name of this pathway: Fatty acid biosynthesis - Clostridium saccharoperbutylacetonicum
KEGG pathway csr00061
Class: Metabolism > Lipid metabolism

[Modules complete in this genome]
  beta-Oxidation, acyl-CoA synthesis (M00086)
  Fatty acid biosynthesis, initiation (M00082)
  Fatty acid biosynthesis, elongation (M00083)

[Related pathways]
  Citrate cycle (TCA cycle); Fatty acid degradation; beta-Alanine metabolism; Glycerolipid metabolism; Glycerophospholipid metabolism; Pyruvate metabolism
